# Protein homeostasis > ubiquitin-proteasome system > N-degron pathways > Ac/N-degron pathway

Organism: Cenchrus purpureus
Source: MapMan bin assignment (PLAZA 5.0)

Protein homeostasis > ubiquitin-proteasome system > N-degron pathways > Ac/N-degron pathway > Doa10 E3 ubiquitin ligase complex (10):
GWHGAORA013845, GWHGAORA013933, GWHGAORA016989, GWHGAORA017030, GWHGAORA027304, GWHGAORA029360, GWHGAORA035401, GWHGAORA053275, GWHGAORA055725, GWHGAORA057117

Identifier: 19.2.1.1
Parent bin: Protein homeostasis > ubiquitin-proteasome system > N-degron pathways
Child terms with annotated genes: Protein homeostasis > ubiquitin-proteasome system > N-degron pathways > Ac/N-degron pathway > Doa10 E3 ubiquitin ligase complex (10)
